MapMan bin: DNA damage response > base excision repair (BER) > apurinic/apyrimidinic (AP) endonuclease activities > AP-endonuclease (APE2)
Species: Secale cereale
Database: MapMan bin assignment (PLAZA 5.0)
Identifier: 14.5.10.2
Parent bin: DNA damage response > base excision repair (BER) > apurinic/apyrimidinic (AP) endonuclease activities

Genes assigned to this bin (1):
- GWHGASIY040854
